# Cell division > DNA replication > initiation > auxiliary factor (CDC45)

Organism: Cucumis sativus
Source: MapMan bin assignment (MapMan store resource 536)

Genes assigned to this bin (1):
- csav3_7g026150

Identifier: 13.1.2.1
Parent bin: Cell division > DNA replication > initiation
